Riboflavin metabolism - Pseudomonas iranensis
KEGG pathway pie00740
Organism: Pseudomonas iranensis (Prokaryotes > Bacteria > other Gammaproteobacteria > Pseudomonas)
Projected from a reference pathway through KEGG orthologs, so not all of it need apply to this organism.
Class: Metabolism > Metabolism of cofactors and vitamins

Riboflavin biosynthesis, plants and bacteria, GTP => riboflavin/FMN/FAD (module M00125, complete in this genome):
1. GTP => 2,5-Diamino-6-(5-phospho-D-ribosylamino)pyrimidin-4(3H)-one. GTP + 4 H2O <=> Formate + 2,5-Diamino-6-(5-phospho-D-ribosylamino)pyrimidin-4(3H)-one + 2 Orthophosphate (R00425, EC 3.5.4.25). Catalysed by GTP cyclohydrolase II: ribA (HU724_025000); 3,4-dihydroxy 2-butanone 4-phosphate synthase / GTP cyclohydrolase II: HU724_016545, HU724_025030.
2. 2,5-Diamino-6-(5-phospho-D-ribosylamino)pyrimidin-4(3H)-one => 5-Amino-6-(5'-phosphoribosylamino)uracil. 2,5-Diamino-6-(5-phospho-D-ribosylamino)pyrimidin-4(3H)-one + H2O <=> 5-Amino-6-(5'-phosphoribosylamino)uracil + Ammonia (R03459, EC 3.5.4.26). Catalysed by diaminohydroxyphosphoribosylaminopyrimidine deaminase / 5-amino-6-(5-phosphoribosylamino)uracil reductase: ribD (HU724_025040).
3. 5-Amino-6-(5'-phosphoribosylamino)uracil => 5-Amino-6-(5'-phospho-D-ribitylamino)uracil. 5-Amino-6-(5'-phospho-D-ribitylamino)uracil + NADP+ <=> 5-Amino-6-(5'-phosphoribosylamino)uracil + NADPH + H+ (R03458, EC 1.1.1.193). Catalysed by diaminohydroxyphosphoribosylaminopyrimidine deaminase / 5-amino-6-(5-phosphoribosylamino)uracil reductase: ribD.
4. 5-Amino-6-(5'-phospho-D-ribitylamino)uracil => 5-Amino-6-(1-D-ribitylamino)uracil. 5-Amino-6-(5'-phospho-D-ribitylamino)uracil + H2O <=> 5-Amino-6-(1-D-ribitylamino)uracil + Orthophosphate (R07280, EC 3.1.3.104). Catalysed by FMN hydrolase / 5-amino-6-(5-phospho-D-ribitylamino)uracil phosphatase: HU724_027395.
5. New starting compound: D-Ribulose 5-phosphate => L-3,4-Dihydroxybutan-2-one 4-phosphate. D-Ribulose 5-phosphate <=> L-3,4-Dihydroxybutan-2-one 4-phosphate + Formate (R07281, EC 4.1.99.12). Catalysed by 3,4-dihydroxy 2-butanone 4-phosphate synthase / GTP cyclohydrolase II: HU724_016545, HU724_025030.
6. 5-Amino-6-(1-D-ribitylamino)uracil + L-3,4-Dihydroxybutan-2-one 4-phosphate => 6,7-Dimethyl-8-(D-ribityl)lumazine. 5-Amino-6-(1-D-ribitylamino)uracil + L-3,4-Dihydroxybutan-2-one 4-phosphate <=> 6,7-Dimethyl-8-(D-ribityl)lumazine + 2 H2O + Orthophosphate (R04457, EC 2.5.1.78). Catalysed by 6,7-dimethyl-8-ribityllumazine synthase: HU724_021405, ribE (HU724_025025).
7. 6,7-Dimethyl-8-(D-ribityl)lumazine => Riboflavin. 2 6,7-Dimethyl-8-(D-ribityl)lumazine <=> Riboflavin + 5-Amino-6-(1-D-ribitylamino)uracil (R00066, EC 2.5.1.9). Catalysed by riboflavin synthase: HU724_025035.
8. Riboflavin => FMN. ATP + Riboflavin <=> ADP + FMN (R00549, EC 2.7.1.26). Catalysed by riboflavin kinase / FMN adenylyltransferase: ribF (HU724_024240).
9. FMN => FAD. ATP + FMN <=> Diphosphate + FAD (R00161, EC 2.7.7.2). Catalysed by riboflavin kinase / FMN adenylyltransferase: ribF.

Further reactions:
  FMN => Riboflavin. FMN + H2O <=> Riboflavin + Orthophosphate (R00548, EC 3.1.3.102). Catalysed by FMN hydrolase / 5-amino-6-(5-phospho-D-ribitylamino)uracil phosphatase: HU724_027395.
  Reduced FMN => Dimethylbenzimidazole. Reduced FMN + Oxygen <=> Dimethylbenzimidazole + D-Erythrose 4-phosphate + H2O (R09083, EC 1.13.11.79). Catalysed by 5,6-dimethylbenzimidazole synthase: bluB (HU724_008900).
  Dimethylallyl phosphate + Reduced FMN => Prenylated FMNH2. Dimethylallyl phosphate + Reduced FMN <=> Prenylated FMNH2 + Orthophosphate (R11225, EC 2.5.1.129). Catalysed by flavin prenyltransferase: ubiX (HU724_024870).
  FMN => Reduced FMN. Reduced FMN + NADP+ <=> FMN + NADPH + H+ (R05706, EC 1.5.1.38). Catalysed by FMN reductase: ssuE (HU724_026995).
  Dimethylallyl diphosphate => Dimethylallyl phosphate. Dimethylallyl diphosphate + H2O <=> Dimethylallyl phosphate + Orthophosphate (R12896, EC 3.6.1.-). Catalysed by ADP-ribose diphosphatase: HU724_003375.

Compounds on the reference map, across all species:
FAD; GTP; FMN; D-Ribulose 5-phosphate; Dimethylallyl diphosphate; Riboflavin; Ribitol; Reduced riboflavin; 5-Amino-6-(5'-phosphoribosylamino)uracil; 2,5-Diamino-6-(5-phospho-D-ribosylamino)pyrimidin-4(3H)-one; FADH2; Prenol; Lumichrome; Reduced FMN; Dimethylbenzimidazole; 6,7-Dimethyl-8-(D-ribityl)lumazine; 5-Amino-6-(5'-phospho-D-ribitylamino)uracil; 5-Amino-6-(1-D-ribitylamino)uracil; 7-Hydroxy-6-methyl-8-ribityllumazine; L-3,4-Dihydroxybutan-2-one 4-phosphate; 2-Amino-5-formylamino-6-(5-phospho-D-ribosylamino)pyrimidin-4(3H)-one; 2,5-Diamino-6-(5-phospho-D-ribitylamino)pyrimidin-4(3H)-one; Dimethylallyl phosphate; Prenylated FMNH2

Modules complete in this genome:
  Riboflavin biosynthesis, plants and bacteria, GTP => riboflavin/FMN/FAD (M00125)

Related pathways:
  Pentose phosphate pathway; Pentose and glucuronate interconversions; Purine metabolism; Porphyrin metabolism; Terpenoid backbone biosynthesis
